Lipid metabolism > glycerolipid biosynthesis > phosphatidate
Micromonas commoda, MapMan bin assignment (PLAZA 5.0)

Identifier: 5.2.1
Parent bin: Lipid metabolism > glycerolipid biosynthesis
Child terms with annotated genes: Lipid metabolism > glycerolipid biosynthesis > phosphatidate > plastidial phosphatidate biosynthesis (3); Lipid metabolism > glycerolipid biosynthesis > phosphatidate > endoplasmic reticulum phosphatidate biosynthesis (2); Lipid metabolism > glycerolipid biosynthesis > phosphatidate > diacylglycerol kinase (4)

Lipid metabolism > glycerolipid biosynthesis > phosphatidate > plastidial phosphatidate biosynthesis (3):
MCO03G317, MCO03G330, MCO11G046

Lipid metabolism > glycerolipid biosynthesis > phosphatidate > endoplasmic reticulum phosphatidate biosynthesis (2):
- MCO05G004
- MCO05G319

Lipid metabolism > glycerolipid biosynthesis > phosphatidate > diacylglycerol kinase (4):
MCO02G158, MCO11G793, MCO13G556, MCO15G358
